Pathway: Citrate cycle (TCA cycle) - Kitasatospora dryopteridis KL5
KEGG pathway kdr00020
Organism: Kitasatospora dryopteridis KL5 (Prokaryotes > Bacteria > Actinomycetota > Kitasatosporales)
Genes are placed on KEGG's reference pathway by orthology. The organism may not use every step.
Only part of this genome's gene assignments is listed here.
Class: Metabolism > Carbohydrate metabolism

Reactions:
  Enzyme N6-(dihydrolipoyl)lysine <=> Enzyme N6-(lipoyl)lysine. Enzyme N6-(dihydrolipoyl)lysine + NAD+ <=> Enzyme N6-(lipoyl)lysine + NADH + H+ (R07618, EC 1.8.1.4). Catalysed by dihydrolipoyl dehydrogenase: lpdA (ACQ614_10615), lpdA (ACQ614_29355).
  Succinyl-CoA <=> Succinate. ATP + Succinate + CoA <=> ADP + Orthophosphate + Succinyl-CoA (R00405, EC 6.2.1.5). Catalysed by succinyl-CoA synthetase alpha subunit: sucD (ACQ614_14590); succinyl-CoA synthetase beta subunit: sucC (ACQ614_14595).
